XMP biosynthesis via de novo pathway in Haladaptatus litoreus

Class: Purine metabolism. Proteins placed by automatic annotation (unreviewed entries).

Sub-pathway: XMP from IMP
Step 1 of 1: IMP dehydrogenase (EC 1.1.1.205). Genes: guaB (SAMN05421858_1223, A0A1N6XQ76)
  IMP + NAD(+) + H2O = XMP + NADH + H(+) [RHEA:11708]
